Quorum sensing - Pseudoxanthomonas japonensis
KEGG pathway pjp02024
Organism: Pseudoxanthomonas japonensis (Prokaryotes > Bacteria > other Gammaproteobacteria > Pseudoxanthomonas)
Projected from a reference pathway through KEGG orthologs, so not all of it need apply to this organism.
Only part of this genome's gene assignments is listed here.
Class: Cellular Processes > Cellular community - prokaryotes

Quorum sensing (QS) is a regulatory system that allows bacteria to share information about cell density and adjust gene expression accordingly. All QS bacteria produce and release chemical signal molecules called autoinducers (AIs) that increase in concentration as a function of cell density. The most commonly studied AIs belong to one of the following three categories: acylated homoserine lactones, also referred to as AI-1, used by Gram-negative bacteria; peptide signals, used by Gram-positive bacteria; and AI-2, used by both Gram-negative and Gram-positive bacteria. QS can be divided into at least 4 steps: production of AIs by the bacterial cell; release of AIs, either actively or passively, into the surrounding environment; recognition of AIs by specific receptors; and leading to changes in gene regulation once they exceed a threshold concentration. The processes controlled by QS include virulence, competence, conjugation, antibiotic production, motility, sporulation, and biofilm formation.

[Interactions and regulation (reference wiring, genes placed by orthology)]
LAG73_06840 [ACSL] is linked to LAG73_06830 [rpfC] via cis-11-Methyl-2-dodecenoic acid.
LAG73_06830 [rpfC] activates LAG73_06825 [rpfG] by phosphorylation.
LAG73_06835 [rpfF] is linked to LAG73_06830 [rpfC] via cis-11-Methyl-2-dodecenoic acid.

[Genes]
LAG73_05640: phospholipase C, phosphocholine-specific [K01114; EC 3.1.4.3]
LAG73_00810: 3-deoxy-7-phosphoheptulonate synthase [K01626; EC 2.5.1.54]
LAG73_12480: 3-deoxy-7-phosphoheptulonate synthase class II [K01626; EC 2.5.1.54]
trpE (LAG73_14320): anthranilate synthase component I [K01657; EC 4.1.3.27]
LAG73_14315: aminodeoxychorismate/anthranilate synthase component II [K01658; EC 4.1.3.27]
LAG73_06840: long-chain fatty acid--CoA ligase [K01897; EC 6.2.1.3]
secA (LAG73_13695): preprotein translocase subunit SecA [K03070; EC 7.4.2.8]
secB (LAG73_18570): preprotein translocase subunit SecB [K03071]
secE (LAG73_12680): preprotein translocase subunit SecE [K03073]
secG (LAG73_05115): preprotein translocase subunit SecG [K03075]
secY (LAG73_12515): preprotein translocase subunit SecY [K03076]
ffh (LAG73_04475): signal recognition particle protein [K03106; EC 3.6.5.4]
ftsY (LAG73_03625): fused signal recognition particle receptor [K03110]
yajC (LAG73_03705): preprotein translocase subunit YajC [K03210]
yidC (LAG73_17420): YidC/Oxa1 family membrane protein insertase [K03217]
hfq (LAG73_11610): host factor-I protein [K03666]
LAG73_14580: response regulator transcription factor [K07667]
LAG73_19610: DMT family transporter [K09936]
LAG73_06830: response regulator [K10715; EC 2.7.13.3]
crp (LAG73_14280): cAMP-activated global transcriptional regulator CRP [K10914]
ribD (LAG73_13855): bifunctional diaminohydroxyphosphoribosylaminopyrimidine deaminase/5-amino-6-(5-phosphoribosylamino)uracil reductase RibD [K11752; EC 3.5.4.26, 1.1.1.193]
LAG73_06825: two-component system response regulator [K13815]
LAG73_06835: crotonase/enoyl-CoA hydratase family protein [K13816]
LAG73_06805: S8 family serine peptidase [K14645; EC 3.4.21.-]
LAG73_13970: S8 family serine peptidase [K14645; EC 3.4.21.-]
LAG73_18285: efflux transporter outer membrane subunit [K18139]
LAG73_11770: M4 family metallopeptidase [K20273]
